A pathway in Sus scrofa.

How the pathway is wired (the order is not curated; it follows the arrows of the diagram):
1. TNFSF11 -> TNFRSF11B
2. TNFSF11 -> TNFRSF11A (TNFSF11 and TNFRSF11A form a heterohexameric complex)
3. PLCG1 {P} -> IP3 (dashed line)
4. IP3 -> Ca2+ (dashed line)
5. Ca2+ -> Calcineurin (dashed line)
6. Calcineurin -> NFATC1 (dashed line; Cytoplasmic Ca2+ oscillations occur during TNFRSF11A mediated osteoclastogenesi which leads to the upregulation of NFATC1, a master regulator of osteoclastogenesis.)
7. NFATC1 -> NFATC1 (dashed line; NFATC1 translocates from cytoplasm to nucleus upon stimulation with RANKL in murine bone marrow derived macrophages, osteoclasts and RAW264.7 cells.)
8. NFATC1 -> SPI1 (RANKL induces interaction of NFATC1 with PU1 in HEK 293, murine bone marrow derived macrophages and osteoclasts.)
9. MAP2K1 {P} -> MAPK3 {P} (dashed line)
10. TNFRSF11A -> GAB2 {P} + LYN
11. TNFRSF11A -> SRC {P} (Cytoplasmic region of RANK interacts with SRC upon stimulation with RANKL in mouse dendritic cells and human 293T cells.)
12. SRC {P} -> PIK3R1 (dashed line; Activation of AKT by SRC in RANKL signaling requires the lipid kinase, phosphatidylinositol 3-kinase.)
13. SRC {P} -> CBL {P} (dashed line; Interaction of TRAF6 with SRC enhaced the kinase activity of SRC which in turn leads to the tyrosine phosphorylation of downstream molecule, CBL)
14. SRC {P} -> TRAF6 {Ub}
15. TRAF6 {Ub} -> RAC1 {GTP} (dashed line; RANK stimulation leads to the activation of RAC1 in osteoclasts)
16. TNFRSF11A -> TRAF5 + TRAF2
17. TNFRSF11A -> TRAF6 {Ub} + TRAF3 (RANK forms a complex with TRAF6, TAB1, TAB2, and MAP3K7 upon stimulation with RANKL in 293 cells and leads to the activation of MAP3K7.)
18. FHL2 -> TRAF6 {Ub}
19. PIK3R2 -> AKT1 {P} (dashed line; AKT is activated by PI3K in a SRC dependent manner in RANKL signaling.)
20. SQSTM1 -> TRAF6 {Ub} (UBA domain of TRAF6 interacts with SQSTM1upon stimulation with RANKL in mouse bone marrow derived cells , RAW264.7 cells and in 293 cells. SQSTM1 is an important mediator of RANK- actiavted osteoclastogenesis.)
21. CDC42 {GTP} -> ROS (dashed line; Stimulation of RANK induces the production of reactive oxygen species in both RAW264.7 and BMM cells.)
22. MAP3K7 -> PAPSS2 + MAP2K7 (dashed line)
23. MAP3K7 -> MAP2K6 (dashed line)
24. MAP3K7 -> CHUK {P} (dashed line)
25. PAPSS2 -> RELB (dashed line; RELB gets activated through MAP3K14 in alternative NF-kappa B pathway. RELB forms a heterodimer with NFKB2. RELB knock-out mice studies have shown that it is required for RANKL induced osteoclastogenesis.)
26. MAP2K6 -> MAPK14 {P} (dashed line)
27. MAPK14 {P} -> MAPK14 (dashed line; MAPK14 translocates from cytoplasm to nucleus upon stimulation with RANKL in murine bone marrow cells.)
28. MAPK14 -> MITF
29. MAPK14 -> NFATC1
30. AKT2 {P} -> MTOR {P} (dashed line; Activation of AKT by PI3K by TNFRSF11A signaling promotes the survival of osteoclasts through MTOR)
31. MAP2K7 -> MAPK8 {P} (MAP2K7 phosphorylates MAPK9 upon stimulation with RANKL in RAW264.7 cells)
32. IKBKB -> NFKBIA {P} (IKBKB phosphorylates NFKBIA upon stimulation with RANKL in RAW264.7 cells)
33. NFKBIA {P} -> RELA {P}
34. MAPK1 {P} -| Osteoclastogenesis (Inhibitors of MEK's enhanced RANKL-mediated osteoclastogenesis.)
35. NFKB2 {P} -> RELB {P} (dashed line; RELB translocated from cytoplasm to nucleus upon stimulation with RANKL in RAW264.7 cells.; NFKB2 translocated from cytoplasm to nucleus upon stimulation with RANKL in RAW264.7 cells.)
36. NFKB1 -> RELA {P} (dashed line; RELA translocates from cytoplasm to nucleus upon stimulation with RANKL in RAW264.7 cells and murine osteoclasts.; NFKB1 translocated from cytoplasm to nucleus upon stimualtion with RANKL in RAW264.7 cells.)

Also drawn, without a connecting line: VCAM1 RNA; CTSK RNA

Members (55): NFKB1, FOS, RELB, RAC1, MAP2K1, FHL2, MITF, LYN, MAP2K6, SYK, TNFRSF11B, MAP2K7, TRAF6, TNFSF11, GAB2, TNFRSF11A, TRAF2, TRAF3, TRAF5, TRAF1, PIK3R1, NFATC1, PIK3R2, STAT1, IKBKG, IKBKB, AKT1, NFKBIA, MAPK9, MAP3K7, PLCG1, JUN, PTK2, RELA, AKT2, MAPK8, MAPK3, MAPK1, MAPK14, CHUK, MTOR, SRC, TAB2, TAB1, CBL, CDC42, CALCR, ACP5, SQSTM1, ICAM1, VCAM1, CTSK, SPI1, PAPSS2, NFKB2

Compounds: IP3, ROS

This is the pathway: RANKL/RANK signaling
Sus scrofa pathway, WikiPathways WP2018
This pathway was inferred from Homo sapiens pathway WP2018.gpml (WP2018_r137624) with a 95.0% conversion rate.
Classified as: signaling pathway pertinent to development

RANKL (Receptor activator of nuclear factor-kappa B ligand), RANK (Receptor activator of nuclear factor-kappa B) and the natural decoy receptor of RANKL, OPG (Osteoprotegerin) are three important molecules identified to play a major role in osteoclastogenesis and bone remodelling. They are members of the tumor necrosis factor (TNF) superfamily. OPG was the first molecule to be discovered and proved to inhibit osteoclastogenesis both in vivo and in vitro. Unlike other members of TNF family, OPG lack a transmembrane domain and is secreted as a soluble protein by the cell. RANKL is the only known physiological agonist for its receptor, RANK. Genetic experiments have shown that mice lacking either rankl or rank suffer from severe osteoporosis and defective tooth eruption due to complete lack of osteoclasts. On the contrary, mice deficient of OPG shows osteoporosis due to increased number of osteoclasts. Binding of RANKL to RANK triggers downstream signaling events that leads to the activation of osteoclasts and controlling of lineage commitment. RANKL/RANK signaling is essential for skeletal homoeostasis and its interference leads to inhibition of bone resorption resulting in bone diseases including osteoporosis osteopetrosis and rheumatoid arthritis. RANK being a member of TNF family does not possess any kinase activity. It recruits adaptor molecules to transduce the signal after ligand binding. These adaptor molecules are called TNFR-associated factors or TRAF's that binds to different regions in the cytoplasmic tail of the TNF family receptors and transduces the signal downstream. TRAF6 is the main adaptor molecule which activates NF-κB pathway downstream of RANKL signaling which is required for osteoclastogenesis and osteoclast activation. TRAF6 mutant mice have shown a partial block in osteoclastogenesis and defective activation of mature osteoclasts. Mice lacking NF-κB p50 and p52 proteins have been shown to be osteopetrotic. Catalytic subunits, IκB kinase α and IκB kinase β and the non-catalytic subunit IKKγ (also called NEMO) are also essential for RANKL-RANK signaling and osteoclastogenesis. IKKγ is required for osteoclastogenesis induced by RANKL in mice both in vivo and in vitro whereas IKKα was shown to be required in mice only in in vitro. Several mitogen activated protein kinases (MAPK's) have been shown to be activated downstream of RANK. Studies have shown that pharmacological inhibition of p38 MAPK's blocked RANKL induced osteoclast differentiation. JNK1/2, its upstream kinase MKK7 and c-Jun have also been shown by genetic experiments to be essential for RANKL induced osteoclastogenesis. MAPK1 and MAPK3 phosphorylation was also shown to be dispensable for RANKL mediated osteoclast differentiation in vitro, but another report also show that specific inhibitors to MEK increased RANKL induced osteoclastogenesis suggesting a cross talk between p38 and ERK signaling pathways. NFATc1 is an essential downstream target of RANK. Ca2+ oscillations induced by RANKL activated NFATc1 resulting in terminal differentiation of osteoclasts through the Ca2+- dependent calcineurin pathway. NFATc1 translocates to the nucleus where it interacts with other transcription factors leading to the activation of transcription of genes including ACP5, CTSK, TNFRSF11A and NFATc1 under RANKL stimulation. TRAF6 and c-Src interacts with each other and with RANK upon stimulation with RANKL. This interaction increases the kinase activity of c-Src leading to the tyrosine phosphorylation of downstream molecules such as c-Cbl and activation of Akt/PKB which in turn requires the PI3-Kinase activity. Genetic experiments have shown that c-Src is very important in osteoclastogenesis. In addition to these pathways, aPKC/p62 signaling is also reported to be essential for osteoclastogenesis. Apart from their role in osteoclast differentiation and function, RANKL-RANK signaling is also required for development of lymph node and lactating mammary glands in mice and in the establishment of thymic microenvironment.

Please access this pathway at NetSlim database.
If you use this pathway, please cite following paper: Raju, R., Balakrishnan, L., Nanjappa, V., Bhattacharjee, M., Getnet, D., Muthusamy, B., Thomas, J. K., Sharma, J., Rahiman, B. A., Harsha, H. C., Shankar, S., Prasad, T. S. K., Mohan, S. S., Bader, G. D., Wani, M. R. and Pandey, A. (2011). A comprehensive manually curated reaction map of RANKL/RANK signaling pathway. Database (Oxford). 2011, bar021.

Diagram labels: RANKL/RANK signaling pathway; LEGEND; Protein; mRNA; Enzyme complex; Protein - protein dissociation; Leads to through unknown mechanism; Negative regulation of gene expression; Auto catalysis; Demethylation; Palmitoylation; Proteolytic cleavage; Induced catalysis; Induced activation; Small molecule; Molecule; Translocation; Plasma membrane; Cytoplasm; Extracellular; Endosome; Endoplasmic reticulum; Golgi apparatus; Mitochondrion; Nucleus
Notes on components:
- MAP2K1 {P}: RANKL stimulation induces MEK1 phosphorylation in RAW264.7 cells
- SYK {P}: RANKL stimulation induces SYK phosphorylation at Tyr-323 and Tyr-352 in mouse derived bone marrow cells and RAW264.7 cells
- TRAF6 {Ub}: TRAF6 undergoes polyubiquitination upon stimulation with RANKL which is further enhanced by IFN-gamma in mouse macrophage cell line RAW 264.7 and in mouse bone marrow derived macrophages.
- STAT1 {P}: RANKL stimulation induces STAT1 phosphorylation at Ser-727 in mouse pre-osteoclasts and bone marrow macrophages
- AKT1 {P}: AKT1 undergoes induced phosphorylation upon stimulation with RANKL at Thr-308 and Ser-473 in mouse bone marrow derived macrophages and in maouse macrophage cell line, RAW264.7.
- NFKBIA {P}: NFKBIA undergoes induced phosphorylation at Ser-32 in mouse bone marrow macrophages and in RAW264.7 cells.
- MAPK9 {P}: RANKL induces MAPK9 phosphorylation at Thr-183 and Tyr-185 in mouse bone marrow derived macrophages.
- PLCG1 {P}: RANKL stimulation induces PLCG1 phosphorylation in bone marrow derived macrophages and RAW264.7 cells.
- JUN {P}: JUN undergoes induced phosphorylatin at Ser-63 and Ser-73 in mouse bone marrow derived macrophages, preosteoclasts and 293 cells. Amino acid residues 340-421 of TNFRSF11A are required for its activation
- PTK2 {P}: RANKL stimulation induces PTK2 phosphorylation in human umbilical vein endothelial (HUVEC) cells and RAW264.7 cells
- RELA {P}: RELA undergoes induced phosphorylation at Ser-276 and Ser-536 upon stimulation with RANKL in mouse bone marrow macrophages.
- MAPK8 {P}: RANKL induces MAPK8 phosphorylation at Ser 183 and Tyr-185 in mouse bone marrow macrophages and preosteoclasts
- MAPK3 {P}: MAPK3 undergoes induced phosphorylation upon stimulation with RANKL at Thr-202 and Tyr-204 in mouse macrophage cell line, RAW264.7, mouse bone marrow derived macrophages, osteoclasts and dendritic cells.
- MAPK1 {P}: MAPK1 undergoes induced phosphorylation upon RANKL stimulation in mouse macrophage cell line, RAW264.7, mouse bone marrow derived macrophages, osteoclasts and in dendritic cells.
- MAPK14 {P}: MAPK14 undergoes phosphorylation at Thr-180 and Tyr-182 upon stimulation with RANKL in mouse bone marrow macrophages and pre osteoclasts.
- CHUK {P}: CHUK undergoes induced phosphorylation upon stimulation with RANKL in human umbilical vein endothelial cells (HUVECs) and RAW264.7 cells
- MTOR {P}: MTOR undergoes autophosphorylation upon stimulation with RANKL in osteoclasts and RAW264.7 murine macrophage cells.
- SRC {P}: SRC undergoes induced phosphorylation at tyrosine residue upon stimulation with RANKL in murine bone marrow derived macrophages, pre-osteoclasts and in RAW264.7 cells.
- TNFSF11: RANKL self associates to form a homotrimer.
- TNFRSF11A: TNFRSF11A self assembled through its cytoplasmic domain at position 534-539 and formed a trimer in HEK293 cells transfected with TANFRF11A
- CBL {P}: RANKL stimulation induced the phosphorylation of CBL at Tyr-731 in mouse macrophage-like cell line, RAW264.7
- SQSTM1: TRAF6 undergoes polyubiquitination upon stimulation with RANKL which is further enhanced by IFN-gamma in mouse macrophage cell line RAW 264.7 and in mouse bone marrow derived macrophages.
- PAPSS2: RANKL stimulation leads to the activation of alternative NF-kappa B pathway which induced the formation of p52/RELB heterodimers through the activation of MAP3K14 (NIK). NIK deficient mice impairs RANKL mediated osteoclastogenesis.
- NFKB2 {P}: RANKL stimulation induces NFKB2 phosphorylation at Ser-866, Ser-870 in RAW264.7 cells.